A KEGG organism pathway
Organism: Micromonospora tulbaghiae (Prokaryotes > Bacteria > Actinomycetota > Micromonospora)
Derived from the reference map by orthology, which does not show that the pathway is active here.

Reactions:
2-Hydroxy-2,4-pentadienoate => 4-Hydroxy-2-oxopentanoate. 2-Hydroxy-2,4-pentadienoate + H2O <=> 4-Hydroxy-2-oxopentanoate (R02601, EC 4.2.1.80). Catalysed by 2-keto-4-pentenoate hydratase: CSH63_33390.
4-Hydroxy-2-oxopentanoate => Pyruvate + Acetaldehyde. Acetaldehyde + Pyruvate <=> 4-Hydroxy-2-oxopentanoate (R00750, EC 4.1.3.39). Catalysed by 4-hydroxy 2-oxovalerate aldolase: dmpG (CSH63_33400).
Acetaldehyde => Acetyl-CoA. Acetaldehyde + CoA + NAD+ <=> Acetyl-CoA + NADH + H+ (R00228, EC 1.2.1.10). Catalysed by acetaldehyde dehydrogenase: CSH63_33395.
gamma-Oxalocrotonate => 2-Hydroxy-2,4-pentadienoate. gamma-Oxalocrotonate <=> 2-Hydroxy-2,4-pentadienoate + CO2 (R02602, EC 4.1.1.77). Catalysed by 2-oxo-3-hexenedioate decarboxylase: CSH63_33405.

This pathway is Dioxin degradation - Micromonospora tulbaghiae.
KEGG pathway mtua00621
Class: Metabolism > Xenobiotics biodegradation and metabolism

Dioxins and dioxin-like compounds, including PCDDs, PCDFs and PCBs, are persistent organic pollutants (POPs) that are resistant to environmental degradation. However, POPs can be degraded by certain microorganisms with acquisition of a novel set of enzymes, such as biphenyl degradation by Paraburkholderia xenovorans LB400 involving four novel enzymes encoded in operon-like structures. DDT, another POP, and carbazol are also known to be degraded in similar pathways.
